L-homocysteine biosynthesis in Halodesulfovibrio marinisediminis DSM 17456

Class: Amino-acid biosynthesis. Proteins placed by automatic annotation (unreviewed entries).

Sub-pathway: L-homocysteine from S-adenosyl-L-homocysteine
Step 1 of 1: adenosylhomocysteinase (EC 3.13.2.1). Genes: ahcY (SAMN02745161_1201, A0A1N6FAK7)
  S-adenosyl-L-homocysteine + H2O = L-homocysteine + adenosine [RHEA:21708]
